Histidine metabolism in Desulfobacterium vacuolatum DSM 3385
Subsystem of EMBL GEMs Desulfobacterium vacuolatum DSM 3385, a genome-scale metabolic model of Desulfobacterium vacuolatum DSM 3385. It holds 14 reactions and 15 genes.
The model file names no subsystems; reactions are grouped by the subsystem or pathway that their identifiers have in BiGG, VMH, KEGG or MetaCyc, so a group may be only a fragment of its pathway.

1. Allantoate amidinohydrolase  reversible, EC 3.5.3.4
   Allantoate + H2O <=> (-)-Ureidoglycolate + Urea  (cytosol)

2. Histidinol-phosphatase, EC 3.1.3.15
   H2O + L-Histidinol phosphate => L-Histidinol + Phosphate  (cytosol)
   Genes: WP_084066674.1 or WP_084069593.1

3. Histidinol dehydrogenase, EC 1.1.1.23
   H2O + L-Histidinol + 2 Nicotinamide adenine dinucleotide => 3 H+ + L-Histidine + 2 Nicotinamide adenine dinucleotide - reduced  (cytosol)
   Genes: WP_084069671.1 or WP_084071148.1

4. Histidase r, EC 4.3.1.3
   L-Histidine => Ammonium + Urocanate  (cytosol)
   Genes: WP_084069474.1

5. Urocanase, EC 4.2.1.49
   H2O + Urocanate => 4-Imidazolone-5-propanoate  (cytosol)
   Genes: WP_084071614.1

6. Imidazolonepropionase, EC 3.5.2.7
   H2O + 4-Imidazolone-5-propanoate => H+ + N-Formimidoyl-L-glutamate  (cytosol)
   Genes: WP_084067410.1

7. N-Formyl-L-glutamate amidohydrolase, EC 3.5.1.68
   H2O + N-Formyl-L-glutamate => Formate + L-Glutamate + 2 H+  (cytosol)

8. Phosphoribosylpyrophosphate synthetase, EC 2.7.6.1
   ATP + Alpha-D-Ribose 5-phosphate <=> AMP + H+ + 5-Phospho-alpha-D-ribose 1-diphosphate  (cytosol)
   Genes: WP_084066444.1 or WP_084071427.1

9. ATP phosphoribosyltransferase, EC 2.4.2.17
   ATP + 5-Phospho-alpha-D-ribose 1-diphosphate => Diphosphate + 1-(5-Phosphoribosyl)-ATP  (cytosol)
   Genes: WP_084070143.1

10. Phosphoribosyl-ATP pyrophosphatase, EC 3.6.1.31
   H2O + 1-(5-Phosphoribosyl)-ATP => H+ + Diphosphate + 1-(5-Phosphoribosyl)-AMP  (cytosol)
   Genes: WP_084070142.1

11. Phosphoribosyl-AMP cyclohydrolase, EC 3.5.4.19
   H2O + 1-(5-Phosphoribosyl)-AMP => 1-(5-Phosphoribosyl)-5-[(5-phosphoribosylamino)methylideneamino]imidazole-4-carboxamide  (cytosol)
   Genes: WP_084070142.1

12. 1-(5-phosphoribosyl)-5-[(5-phosphoribosylamino)methylideneamino)imidazole-4-carboxamide isomerase, EC 5.3.1.16
   1-(5-Phosphoribosyl)-5-[(5-phosphoribosylamino)methylideneamino]imidazole-4-carboxamide <=> 5-[(5-phospho-1-deoxyribulos-1-ylamino)methylideneamino]-1-(5-phosphoribosyl)imidazole-4-carboxamide  (cytosol)
   Genes: WP_084066548.1

13. Imidazole-glycerol-3-phosphate synthase, EC 4.1.3.-
   L-Glutamine + 5-[(5-phospho-1-deoxyribulos-1-ylamino)methylideneamino]-1-(5-phosphoribosyl)imidazole-4-carboxamide => 5-Amino-1-(5-Phospho-D-ribosyl)imidazole-4-carboxamide + D-erythro-1-(Imidazol-4-yl)glycerol 3-phosphate + L-Glutamate + H+  (cytosol)
   Genes: WP_084066428.1 or WP_084066429.1 or (WP_084066428.1 and WP_084066429.1)

14. Imidazoleglycerol-phosphate dehydratase, EC 4.2.1.19
   D-erythro-1-(Imidazol-4-yl)glycerol 3-phosphate => H2O + 3-(Imidazol-4-yl)-2-oxopropyl phosphate  (cytosol)
   Genes: WP_084068285.1